Gut microbiome atlas model msp_0500: Primary bile acid biosynthesis
Organism: unclassified Erysipelotrichaceae (metagenomic species pangenome msp_0500)
8 reactions.
The model file names no subsystems; reactions are grouped by the subsystem or pathway that their identifiers have in BiGG, VMH, KEGG or MetaCyc, so a group may be only a fragment of its pathway.

- H2O + Taurocholate <-> Taurine + Cholate in the cytosol. Taurocholate amidohydrolase (EC 3.5.1.24), no gene assigned.
- H2O + Taurochenodeoxycholate <-> Taurine + Chenodiol in the cytosol. chenodeoxycholoyltaurine amidohydrolase (EC 3.5.1.24, 3.5.1.74), no gene assigned.
- H2O + Glycochenodeoxycholate <-> Glycine + Chenodiol in the cytosol. Glycochenodeoxycholate amidohydrolase (EC 3.5.1.24), no gene assigned.
- H2O + Glycocholate <-> Glycine + Cholate in the cytosol. Glycocholate amidohydrolase (EC 3.5.1.24), no gene assigned.
- NADH + H+ + 7alpha-Hydroxy-5beta-cholestan-3-one -> NAD + 5beta-Cholestane-3alpha,7alpha-diol in the cytosol. 3alpha,7alpha-Dihydroxy-5beta-cholestane:NAD+ oxidoreductase (EC 1.1.1.50, 1.1.1.53), no gene assigned.
- NADPH + H+ + 7alpha-Hydroxy-5beta-cholestan-3-one -> NADP + 5beta-Cholestane-3alpha,7alpha-diol in the cytosol. 3alpha,7alpha-Dihydroxy-5beta-cholestane:NADP+ oxidoreductase (EC 1.1.1.50, 1.1.1.53), no gene assigned.
- NADH + H+ + 7alpha,12alpha-Dihydroxy-5beta-cholestan-3-one -> NAD + 3alpha,7alpha,12alpha-Trihydroxycoprostane in the cytosol. 3alpha,7alpha,12alpha-Trihydroxy-5beta-cholestane:NAD+ (EC 1.1.1.50, 1.1.1.53), no gene assigned.
- NADPH + H+ + 7alpha,12alpha-Dihydroxy-5beta-cholestan-3-one -> NADP + 3alpha,7alpha,12alpha-Trihydroxycoprostane in the cytosol. 3alpha,7alpha,12alpha-Trihydroxy-5beta-cholestane:NADP+ (EC 1.1.1.50, 1.1.1.53), no gene assigned.